Protein neddylation in Glonium stellatum

Class: Protein modification. Proteins placed by automatic annotation (unreviewed entries).

Other members. Genes: AOQ84DRAFT_391636 (A0A8E2ET09), AOQ84DRAFT_226152 (A0A8E2FDG0)
